Organism: Agromyces badenianii. Proteins placed by automatic annotation (unreviewed entries).

Sub-pathway: N-formimidoyl-L-glutamate from L-histidine
Step 2 of 3: urocanate hydratase (EC 4.2.1.49). Genes: hutU (DCE93_13060, A0A2S0WYW1)
  4-imidazolone-5-propanoate = trans-urocanate + H2O [RHEA:13101]
Step 3 of 3: imidazolonepropionase (EC 3.5.2.7). Genes: hutI (DCE93_13065, A0A2S0WYM8)
  4-imidazolone-5-propanoate + H2O = N-formimidoyl-L-glutamate [RHEA:23660]

Pathway: L-histidine degradation into L-glutamate (amino-acid degradation) in Agromyces badenianii.
